Pathway: C5-Branched dibasic acid metabolism - Celeribacter baekdonensis
KEGG pathway cbak00660
Organism: Celeribacter baekdonensis (Prokaryotes > Bacteria > Alphaproteobacteria > Celeribacter)
Genes are placed on KEGG's reference pathway by orthology. The organism may not use every step.
Only part of this genome's gene assignments is listed here.
Class: Metabolism > Carbohydrate metabolism

Isoleucine biosynthesis, pyruvate => 2-oxobutanoate (module M00535, partly present):
Step 1: Pyruvate => (R)-2-Methylmalate. Reaction R07399.
Step 2: (R)-2-Methylmalate <=> 2-Methylmaleate. (R)-2-Methylmalate <=> 2-Methylmaleate + H2O (R03896, EC 4.2.1.35). Catalysed by 3-isopropylmalate/(R)-2-methylmalate dehydratase large subunit: leuC (DA792_17455); 3-isopropylmalate/(R)-2-methylmalate dehydratase small subunit: leuD (DA792_17470).
Step 3: 2-Methylmaleate <=> D-erythro-3-Methylmalate. 2-Methylmaleate + H2O <=> D-erythro-3-Methylmalate (R03898, EC 4.2.1.35). Catalysed by 3-isopropylmalate/(R)-2-methylmalate dehydratase large subunit: leuC; 3-isopropylmalate/(R)-2-methylmalate dehydratase small subunit: leuD.
Step 4: D-erythro-3-Methylmalate <=> 2-Oxobutanoate. 2-Oxobutanoate + CO2 + NADH + H+ <=> D-erythro-3-Methylmalate + NAD+ (R00994, EC 1.1.1.85). Catalysed by 3-isopropylmalate dehydrogenase: leuB (DA792_17515).

Further reactions:
- Pyruvate => Parapyruvate. Parapyruvate <=> 2 Pyruvate (R00008, EC 4.1.3.17). Catalysed by 4-hydroxy-4-methyl-2-oxoglutarate aldolase: ligK (DA792_08290).
- Pyruvate => (S)-2-Acetolactate. (S)-2-Acetolactate + CO2 <=> 2 Pyruvate (R00226, EC 2.2.1.6). Catalysed by acetolactate synthase I/II/III large subunit: DA792_00915.
- Propanoyl-CoA + Glyoxylate <=> L-erythro-3-Methylmalyl-CoA (R00934, EC 4.1.3.24). Catalysed by malyl-CoA/(S)-citramalyl-CoA lyase: DA792_18755.
- (3S)-Citramalyl-CoA <=> Pyruvate. (3S)-Citramalyl-CoA <=> Acetyl-CoA + Pyruvate (R00237, EC 4.1.3.25). Catalysed by malyl-CoA/(S)-citramalyl-CoA lyase: DA792_18755.
